EMBL GEMs Rhizobium lusitanum P1 7: Valine, leucine, and isoleucine metabolism
Organism: Rhizobium lusitanum P1 7
19 reactions and 26 genes.
The model file names no subsystems; reactions are grouped by the subsystem or pathway that their identifiers have in BiGG, VMH, KEGG or MetaCyc, so a group may be only a fragment of its pathway.

1. 3-hydroxyisobutyryl-CoA hydrolase, EC 3.1.2.4
   H2O + (S)-3-Hydroxyisobutyryl-CoA => Coenzyme A + H+ + 3-Hydroxy-2-methylpropanoate  (cytosol)
   Genes: WP_037197711.1

2. 3-hydroxyisobutyrate dehydrogenase, EC 1.1.1.35
   Nicotinamide adenine dinucleotide + 3-Hydroxy-2-methylpropanoate => H+ + Nicotinamide adenine dinucleotide - reduced + (S)-Methylmalonate semialdehyde  (cytosol)
   Genes: WP_028753493.1 or WP_092575069.1

3. Acetolactate synthase, EC 2.2.1.6
   H+ + 2 Pyruvate => (S)-2-Acetolactate + CO2  (cytosol)
   Genes: WP_092574183.1 or WP_092576673.1 or (WP_037202670.1 and WP_037202671.1)

4. Ketol-acid reductoisomerase (2,3-dihydroxy-3-methylbutanoate), EC 1.1.1.86
   (R)-2,3-Dihydroxy-3-methylbutanoate + Nicotinamide adenine dinucleotide phosphate <=> (S)-2-Acetolactate + H+ + Nicotinamide adenine dinucleotide phosphate - reduced  (cytosol)
   Genes: WP_037202641.1

5. Acyl CoA dehydrogenase  isobutyryl CoA, EC 1.3.99.2
   O2 + 2 Isobutyryl-CoA => 2 H2O + 2 2-Methylprop-2-enoyl-CoA  (cytosol)
   Genes: WP_037197621.1 or WP_092576685.1

6. Dihydroxy-acid dehydratase (2,3-dihydroxy-3-methylbutanoate), EC 4.2.1.9
   (R)-2,3-Dihydroxy-3-methylbutanoate => 3-Methyl-2-oxobutanoate + H2O  (cytosol)
   Genes: WP_047557889.1 or WP_047562535.1

7. 2-isopropylmalate synthase, EC 2.3.3.13
   3-Methyl-2-oxobutanoate + Acetyl-CoA + H2O => 3-Carboxy-3-hydroxy-4-methylpentanoate + Coenzyme A + H+  (cytosol)
   Genes: WP_037194779.1 or WP_047639167.1

8. 2-isopropylmalate hydratase, EC 4.2.1.33
   2-Isopropylmaleate + H2O <=> 3-Carboxy-3-hydroxy-4-methylpentanoate  (cytosol)
   Genes: WP_037196890.1 or (WP_037195677.1 and WP_037196890.1)

9. Valine transaminase, EC 2.6.1.6
   2-Oxoglutarate + L-Valine <=> 3-Methyl-2-oxobutanoate + L-Glutamate  (cytosol)
   Genes: WP_037193669.1 or WP_047558332.1 or WP_092573450.1

10. Isoleucine transaminase, EC 2.6.1.42
   2-Oxoglutarate + L-Isoleucine <=> (S)-3-Methyl-2-oxopentanoate + L-Glutamate  (cytosol)
   Genes: WP_037193669.1 or WP_047558332.1 or WP_092573450.1

11. Leucine transaminase, EC 2.6.1.67
   2-Oxoglutarate + L-Leucine <=> 4-Methyl-2-oxopentanoate + L-Glutamate  (cytosol)
   Genes: WP_047558332.1 or WP_092573450.1

12. Leucine transaminase (irreversible), EC 2.6.1.67
   4-Methyl-2-oxopentanoate + L-Glutamate => 2-Oxoglutarate + L-Leucine  (cytosol)
   Genes: WP_037193669.1 or WP_037199473.1

13. 3-isopropylmalate dehydrogenase, EC 1.1.1.85
   3-Carboxy-2-hydroxy-4-methylpentanoate + Nicotinamide adenine dinucleotide => 3-Carboxy-4-methyl-2-oxopentanoate + H+ + Nicotinamide adenine dinucleotide - reduced  (cytosol)
   Genes: WP_028753515.1 or WP_047559420.1

14. 2-Oxo-4-methyl-3-carboxypentanoate decarboxylation, EC 1.1.1.85
   3-Carboxy-4-methyl-2-oxopentanoate + H+ => 4-Methyl-2-oxopentanoate + CO2  (cytosol)
   Genes: WP_028753515.1 (can also be spontaneous)

15. 3-isopropylmalate dehydratase, EC 4.2.1.33
   3-Carboxy-2-hydroxy-4-methylpentanoate <=> 2-Isopropylmaleate + H2O  (cytosol)
   Genes: WP_037196890.1 or (WP_037195677.1 and WP_037196890.1)

16. L-threonine deaminase, EC 4.3.1.19
   L-Threonine => 2-Oxobutanoate + Ammonium  (cytosol)
   Genes: WP_004128886.1 or WP_037197030.1 or WP_037197647.1 or WP_092573653.1

17. 2-aceto-2-hydroxybutanoate synthase, EC 2.2.1.6
   2-Oxobutanoate + H+ + Pyruvate => (S)-2-Aceto-2-hydroxybutanoate + CO2  (cytosol)
   Genes: WP_092576673.1 or (WP_037202670.1 and WP_037202671.1)

18. Ketol-acid reductoisomerase (2-Acetolactate), EC 1.1.1.86
   (S)-2-Aceto-2-hydroxybutanoate + H+ + Nicotinamide adenine dinucleotide phosphate - reduced <=> (R)-2,3-Dihydroxy-3-methylpentanoate + Nicotinamide adenine dinucleotide phosphate  (cytosol)
   Genes: WP_037202641.1

19. Dihydroxy-acid dehydratase (2,3-dihydroxy-3-methylpentanoate), EC 4.2.1.9
   (R)-2,3-Dihydroxy-3-methylpentanoate => (S)-3-Methyl-2-oxopentanoate + H2O  (cytosol)
   Genes: WP_047557889.1 or WP_047562535.1

Genes: WP_037197711.1, WP_092576673.1, WP_037202670.1, WP_037202671.1, WP_092574183.1, WP_037197621.1, WP_092576685.1, WP_047557889.1, WP_047562535.1, WP_028753493.1, WP_092575069.1, WP_037193669.1, WP_047558332.1, WP_092573450.1, WP_028753515.1, WP_047559420.1, WP_037196890.1, WP_037195677.1, WP_037194779.1, WP_047639167.1, WP_037202641.1, WP_037199473.1, WP_004128886.1, WP_037197030.1, WP_037197647.1, WP_092573653.1